Protein homeostasis > ubiquitin-proteasome system > ubiquitin-fold protein deconjugation > SUMO deconjugation > protease (OTS)
Sequoiadendron giganteum, MapMan bin assignment (PLAZA 5.0)

Identifier: 19.2.3.2.3
Parent bin: Protein homeostasis > ubiquitin-proteasome system > ubiquitin-fold protein deconjugation > SUMO deconjugation

Genes assigned to this bin (1):
- SEGI_12549
